CTP biosynthesis via de novo pathway in Macaca mulatta

Class: Pyrimidine metabolism. Proteins placed by automatic annotation (unreviewed entries).

Sub-pathway: CTP from UDP
Step 2 of 2: CTP synthase (glutamine hydrolyzing) (EC 6.3.4.2). Genes: CTPS1 (G7MGB6), CTPS2 (G7NSB3)
  UTP + L-glutamine + ATP + H2O = CTP + L-glutamate + ADP + phosphate + 2 H(+) [RHEA:26426]

Not placed at a step:
Other members. Genes: CTPS2 (H9ETQ9), CTPS (H9EUF7)
